Organism: Hansschlegelia quercus. Proteins placed by automatic annotation (unreviewed entries).

Other members. Genes: EYR15_15450 (A0A4Q9GAI3), EYR15_05010 (A0A4Q9GLD8), EYR15_02935 (A0A4Q9GNN4), EYR15_02910 (A0A4V2JEG0)

Pathway: osmoregulated periplasmic glucan (OPG) biosynthesis (glycan metabolism) in Hansschlegelia quercus.
